Organism: Beta vulgaris
Source: MapMan bin assignment (PLAZA 5.0)

EC_1 oxidoreductases (337):
EL10Ac1g00105, EL10Ac1g00106, EL10Ac1g00107, EL10Ac1g00143, EL10Ac1g00213, EL10Ac1g00214, EL10Ac1g00240, EL10Ac1g00420, EL10Ac1g00455, EL10Ac1g00456, EL10Ac1g00457, EL10Ac1g00458, EL10Ac1g00459, EL10Ac1g00460, EL10Ac1g00461, EL10Ac1g00524, EL10Ac1g00642, EL10Ac1g00678, EL10Ac1g00912, EL10Ac1g00913, EL10Ac1g00914, EL10Ac1g00915, EL10Ac1g00916, EL10Ac1g00921, EL10Ac1g00922,
EL10Ac1g00923, EL10Ac1g00927, EL10Ac1g00929, EL10Ac1g01024, EL10Ac1g01037, EL10Ac1g01097, EL10Ac1g01333, EL10Ac1g01334, EL10Ac1g01478, EL10Ac1g01505, EL10Ac1g01655, EL10Ac1g01714, EL10Ac1g01736, EL10Ac1g01742, EL10Ac1g01745, EL10Ac1g01759, EL10Ac1g01798, EL10Ac1g01873, EL10Ac1g02027, EL10Ac1g02045, EL10Ac1g02131, EL10Ac1g02305, EL10Ac1g02327, EL10Ac1g02328, EL10Ac2g02431,
EL10Ac2g02691, EL10Ac2g02696, EL10Ac2g02737, EL10Ac2g02738, EL10Ac2g02741, EL10Ac2g02753, EL10Ac2g02754, EL10Ac2g03200, EL10Ac2g03213, EL10Ac2g03215, EL10Ac2g03498, EL10Ac2g03618, EL10Ac2g03638, EL10Ac2g03789, EL10Ac2g03838, EL10Ac2g03842, EL10Ac2g03851, EL10Ac2g04105, EL10Ac2g04107, EL10Ac2g04255, EL10Ac2g04268, EL10Ac2g04547, EL10Ac2g04570, EL10Ac2g04702, EL10Ac2g04783,
EL10Ac2g04841, EL10Ac2g04904, EL10Ac3g05034, EL10Ac3g05036, EL10Ac3g05038, EL10Ac3g05621, EL10Ac3g05832, EL10Ac3g05851, EL10Ac3g05866, EL10Ac3g05875, EL10Ac3g05882, EL10Ac3g05883, EL10Ac3g05928, EL10Ac3g06091, EL10Ac3g06104, EL10Ac3g06141, EL10Ac3g06142, EL10Ac3g06143, EL10Ac3g06373, EL10Ac3g06433, EL10Ac3g06988, EL10Ac3g07014, EL10Ac3g07035, EL10Ac3g07040, EL10Ac3g07044,
EL10Ac3g07050, EL10Ac3g07063, EL10Ac3g07282, EL10Ac3g07402, EL10Ac3g07403, EL10Ac3g07404, EL10Ac4g07537, EL10Ac4g07821, EL10Ac4g07961, EL10Ac4g07962, EL10Ac4g07964, EL10Ac4g07966, EL10Ac4g07969, EL10Ac4g07995, EL10Ac4g07998, EL10Ac4g08322, EL10Ac4g08330, EL10Ac4g08375, EL10Ac4g08460, EL10Ac4g08461, EL10Ac4g08574, EL10Ac4g08747, EL10Ac4g08826, EL10Ac4g09044, EL10Ac4g09360,
EL10Ac4g09363, EL10Ac4g09364, EL10Ac4g09366, EL10Ac4g09367, EL10Ac4g09467, EL10Ac4g09676, EL10Ac4g10049, EL10Ac4g10319, EL10Ac4g10320, EL10Ac5g10409, EL10Ac5g10414, EL10Ac5g10420, EL10Ac5g10421, EL10Ac5g10443, EL10Ac5g10618, EL10Ac5g10669, EL10Ac5g10781, EL10Ac5g10799, EL10Ac5g10800, EL10Ac5g10802, EL10Ac5g10994, EL10Ac5g11163, EL10Ac5g11268, EL10Ac5g11302, EL10Ac5g11346,
EL10Ac5g11482, EL10Ac5g11846, EL10Ac5g11847, EL10Ac5g11917, EL10Ac5g11945, EL10Ac5g12325, EL10Ac5g12327, EL10Ac5g12335, EL10Ac5g12336, EL10Ac5g12427, EL10Ac5g12563, EL10Ac5g12564, EL10Ac5g12566, EL10Ac5g12609, EL10Ac5g12671, EL10Ac5g12681, EL10Ac5g12695, EL10Ac5g12696, EL10Ac5g12739, EL10Ac5g12773, EL10Ac5g12818, EL10Ac5g12819, EL10Ac5g12838, EL10Ac5g12983, EL10Ac5g13008,
EL10Ac6g13108, EL10Ac6g13427, EL10Ac6g13452, EL10Ac6g13456, EL10Ac6g13498, EL10Ac6g13737, EL10Ac6g13739, EL10Ac6g13770, EL10Ac6g13800, EL10Ac6g14235, EL10Ac6g14566, EL10Ac6g14760, EL10Ac6g14764, EL10Ac6g14765, EL10Ac6g14768, EL10Ac6g14880, EL10Ac6g14881, EL10Ac6g14882, EL10Ac6g14994, EL10Ac6g14996, EL10Ac6g15069, EL10Ac6g15146, EL10Ac6g15180, EL10Ac6g15181, EL10Ac6g15242,
EL10Ac6g15286, EL10Ac6g15328, EL10Ac6g15376, EL10Ac6g15377, EL10Ac6g15378, EL10Ac6g15482, EL10Ac6g15532, EL10Ac6g15546, EL10Ac6g15685, EL10Ac6g15706, EL10Ac7g15797, EL10Ac7g15918, EL10Ac7g15919, EL10Ac7g15920, EL10Ac7g16051, EL10Ac7g16073, EL10Ac7g16074, EL10Ac7g16187, EL10Ac7g16191, EL10Ac7g16224, EL10Ac7g16421, EL10Ac7g16446, EL10Ac7g16449, EL10Ac7g16450, EL10Ac7g16465,
EL10Ac7g16476, EL10Ac7g16732, EL10Ac7g16770, EL10Ac7g16771, EL10Ac7g16800, EL10Ac7g16851, EL10Ac7g16853, EL10Ac7g16854, EL10Ac7g16855, EL10Ac7g16857, EL10Ac7g16858, EL10Ac7g16859, EL10Ac7g16860, EL10Ac7g16861, EL10Ac7g16862, EL10Ac7g16863, EL10Ac7g16865, EL10Ac7g16867, EL10Ac7g16911, EL10Ac7g17170, EL10Ac7g17741, EL10Ac7g17931, EL10Ac7g17976, EL10Ac7g17977, EL10Ac7g17995,
EL10Ac7g17996, EL10Ac7g17997, EL10Ac7g17998, EL10Ac7g17999, EL10Ac7g18006, EL10Ac7g18007, EL10Ac7g18010, EL10Ac7g18011, EL10Ac7g18015, EL10Ac7g18016, EL10Ac7g18017, EL10Ac7g18020, EL10Ac7g18023, EL10Ac7g18114, EL10Ac7g18120, EL10Ac8g18374, EL10Ac8g18391, EL10Ac8g18454, EL10Ac8g18509, EL10Ac8g18590, EL10Ac8g18618, EL10Ac8g18649, EL10Ac8g18650, EL10Ac8g18651, EL10Ac8g18765,
EL10Ac8g18766, EL10Ac8g18767, EL10Ac8g18769, EL10Ac8g18770, EL10Ac8g18771, EL10Ac8g18813, EL10Ac8g18968, EL10Ac8g18969, EL10Ac8g18970, EL10Ac8g18971, EL10Ac8g18972, EL10Ac8g18973, EL10Ac8g18985, EL10Ac8g18989, EL10Ac8g19109, EL10Ac8g19228, EL10Ac8g19229, EL10Ac8g19231, EL10Ac8g19698, EL10Ac8g19809, EL10Ac8g19810, EL10Ac8g19811, EL10Ac8g19812, EL10Ac8g19896, EL10Ac8g19903,
EL10Ac8g20018, EL10Ac8g20077, EL10Ac8g20348, EL10Ac8g20479, EL10Ac8g20514, EL10Ac8g20515, EL10Ac8g20516, EL10Ac8g20520, EL10Ac8g20521, EL10Ac8g20608, EL10Ac8g20626, EL10Ac9g21194, EL10Ac9g21260, EL10Ac9g21306, EL10Ac9g21708, EL10Ac9g21709, EL10Ac9g21806, EL10Ac9g21834, EL10Ac9g22144, EL10Ac9g22160, EL10Ac9g22161, EL10Ac9g22162, EL10Ac9g22187, EL10Ac9g22189, EL10Ac9g22365,
EL10Ac9g22490, EL10Ac9g22493, EL10Ac9g22709, EL10As18g24169, EL10As2g23170, EL10As2g23247, EL10As5g23500, EL10As7g23763, EL10As7g23826, EL10As7g23827, EL10As8g23837, EL10As8g23865

EC_2 transferases (451):
EL10Ac8g19936, EL10Ac3g05958, EL10Ac2g02927, EL10Ac8g20210, EL10Ac2g03061, EL10Ac8g18701, EL10Ac4g09021, EL10Ac9g21926, EL10Ac1g01093, EL10Ac3g05165, EL10Ac6g13607, EL10Ac8g19911, EL10Ac4g08440, EL10Ac7g15787, EL10Ac8g20186, EL10Ac1g00698, EL10Ac1g01237, EL10Ac1g00626, EL10Ac8g19927, EL10Ac1g01183, EL10Ac7g16717, EL10Ac4g08384, EL10Ac8g20206, EL10Ac4g09537, EL10Ac6g14331,
EL10Ac8g19972, EL10Ac3g06528, EL10Ac3g06100, EL10Ac9g22269, EL10Ac6g14905, EL10Ac4g08814, EL10Ac4g08260, EL10Ac2g03512, EL10Ac4g08857, EL10Ac1g00173, EL10Ac2g02736, EL10Ac9g22019, EL10Ac1g01205, EL10Ac2g04661, EL10Ac4g07784, EL10Ac3g06942, EL10Ac1g01955, EL10Ac6g14731, EL10Ac9g22767, EL10Ac8g20209, EL10Ac3g06410, EL10Ac2g04662, EL10Ac6g13599, EL10Ac6g13662, EL10Ac4g09943,
EL10Ac3g06113, EL10As19g24183, EL10Ac6g13405, EL10Ac3g07426, EL10Ac8g19613, EL10Ac1g01135, EL10Ac5g11656, EL10Ac3g06846, EL10Ac9g21700, EL10Ac4g09007, EL10Ac8g20554, EL10Ac6g13103, EL10Ac1g01887, EL10Ac5g11874, EL10As4g23451, EL10Ac7g17206, EL10Ac2g02676, EL10Ac2g03503, EL10Ac4g09904, EL10Ac3g06071, EL10As2g23256, EL10Ac9g22662, EL10Ac1g00177, EL10Ac5g12258, EL10Ac1g00398,
EL10Ac3g04968, EL10Ac2g03937, EL10Ac9g22155, EL10Ac2g02440, EL10Ac6g13366, EL10Ac9g22563, EL10Ac5g12294, EL10Ac6g14334, EL10Ac1g00045, EL10Ac9g22064, EL10Ac1g01025, EL10Ac1g02269, EL10Ac2g03580, EL10Ac4g09946, EL10Ac9g22969, EL10Ac1g01101, EL10Ac3g05971, EL10Ac2g02757, EL10Ac8g18821, EL10Ac8g20344, EL10Ac4g09543, EL10Ac8g20161, EL10Ac2g04749, EL10Ac8g19865, EL10Ac1g01239,
EL10Ac8g19907, EL10Ac1g00303, EL10Ac1g01854, EL10Ac7g15880, EL10Ac2g03087, EL10Ac4g09121, EL10Ac3g06129, EL10Ac3g05957, EL10Ac3g06134, EL10Ac9g21020, EL10Ac9g21319, EL10Ac8g19974, EL10Ac3g05037, EL10Ac2g03853, EL10Ac6g15126, EL10Ac8g18486, EL10Ac3g05633, EL10Ac1g01498, EL10Ac3g06055, EL10Ac9g21053, EL10Ac4g08580, EL10Ac7g16401, EL10Ac9g21925, EL10Ac3g05099, EL10Ac7g15781,
EL10Ac3g07282, EL10Ac9g22763, EL10Ac1g01180, EL10As11g23989, EL10Ac6g13101, EL10Ac2g02560, EL10Ac8g19054, EL10Ac3g06266, EL10Ac9g21955, EL10Ac5g12999, EL10Ac5g12737, EL10Ac5g12059, EL10Ac1g01191, EL10Ac5g12282, EL10Ac8g18523, EL10Ac6g14252, EL10Ac4g07896, EL10Ac5g13064, EL10Ac4g09813, EL10Ac1g00302, EL10Ac2g02928, EL10Ac8g19690, EL10Ac8g19979, EL10Ac4g09716, EL10Ac5g12293,
EL10Ac3g07281, EL10Ac8g19331, EL10Ac5g12002, EL10Ac4g09949, EL10Ac7g16548, EL10Ac6g13684, EL10Ac8g19937, EL10Ac3g05600, EL10Ac1g01234, EL10Ac9g20997, EL10Ac6g15196, EL10Ac8g20478, EL10Ac1g01888, EL10Ac8g19890, EL10Ac5g11041, EL10Ac3g07405, EL10Ac1g00498, EL10Ac8g18426, EL10Ac4g09738, EL10Ac5g11463, EL10Ac6g14841, EL10Ac1g01181, EL10Ac8g20459, EL10Ac1g01503, EL10Ac6g15464,
EL10Ac4g09945, EL10Ac3g05962, EL10Ac1g01184, EL10Ac2g02442, EL10Ac6g15422, EL10Ac3g06127, EL10Ac4g08853, EL10Ac5g10786, EL10Ac6g14250, EL10Ac3g07375, EL10Ac3g07055, EL10Ac2g04387, EL10Ac6g14512, EL10Ac4g09417, EL10Ac6g14642, EL10Ac3g06906, EL10Ac6g15130, EL10Ac3g06249, EL10Ac9g22739, EL10Ac9g22156, EL10Ac3g06443, EL10Ac3g05566, EL10Ac8g19993, EL10Ac4g09737, EL10Ac9g21180,
EL10Ac3g07406, EL10Ac7g16601, EL10Ac9g20835, EL10Ac5g10696, EL10Ac1g00176, EL10Ac9g22766, EL10Ac8g20289, EL10Ac6g14166, EL10Ac3g06262, EL10Ac8g19919, EL10Ac9g22282, EL10Ac9g21589, EL10Ac1g01094, EL10Ac3g06246, EL10Ac1g01936, EL10Ac7g18122, EL10Ac7g15908, EL10Ac6g13717, EL10Ac8g19689, EL10Ac8g20160, EL10Ac7g16280, EL10Ac1g00329, EL10Ac4g07776, EL10Ac4g10077, EL10Ac8g19419,
EL10Ac5g10724, EL10Ac3g05969, EL10Ac3g04967, EL10Ac1g00640, EL10Ac4g08039, EL10Ac2g02623, EL10Ac3g05571, EL10Ac1g00776, EL10Ac6g13601, EL10Ac9g21018, EL10Ac8g19996, EL10Ac5g10866, EL10Ac3g07208, EL10Ac3g05166, EL10Ac2g02441, EL10Ac2g03841, EL10Ac2g02679, EL10Ac1g01236, EL10Ac1g02268, EL10Ac6g13566, EL10Ac2g02742, EL10Ac6g14375, EL10Ac3g06078, EL10Ac3g05967, EL10Ac2g03348,
EL10Ac4g09195, EL10Ac3g05388, EL10Ac3g05420, EL10Ac1g00666, EL10Ac6g15709, EL10Ac2g03071, EL10Ac8g20208, EL10Ac9g22382, EL10Ac2g02732, EL10Ac7g17866, EL10Ac3g07427, EL10Ac9g22508, EL10Ac6g14638, EL10Ac7g16702, EL10Ac6g15129, EL10Ac5g12179, EL10Ac6g13604, EL10Ac6g13570, EL10Ac3g06845, EL10Ac2g03060, EL10Ac3g05497, EL10Ac4g09944, EL10Ac6g13563, EL10Ac9g21617, EL10Ac8g20207,
EL10Ac3g05956, EL10Ac2g03848, EL10As8g23911, EL10Ac1g00178, EL10Ac2g03790, EL10Ac1g01185, EL10Ac7g18222, EL10Ac1g00179, EL10Ac7g16435, EL10Ac7g17151, EL10Ac9g21233, EL10Ac9g21588, EL10Ac1g01095, EL10Ac9g22654, EL10Ac6g13696, EL10Ac2g03066, EL10Ac9g21923, EL10Ac8g20158, EL10Ac3g05044, EL10Ac5g10581, EL10Ac3g05407, EL10Ac8g19939, EL10Ac6g15466, EL10Ac3g07431, EL10Ac2g03086,
EL10Ac4g09735, EL10Ac6g14840, EL10Ac8g19944, EL10Ac6g15189, EL10Ac3g07214, EL10Ac8g19779, EL10Ac7g17927, EL10Ac9g21928, EL10Ac5g10803, EL10Ac8g20335, EL10Ac4g09947, EL10Ac9g22317, EL10Ac4g08861, EL10Ac8g18814, EL10Ac7g16762, EL10Ac6g14963, EL10Ac2g04539, EL10Ac5g11821, EL10Ac8g19254, EL10Ac3g07039, EL10Ac4g07921, EL10Ac5g12045, EL10Ac2g04149, EL10Ac3g07408, EL10Ac3g05186,
EL10As7g23812, EL10Ac3g05390, EL10Ac9g22268, EL10Ac7g16715, EL10Ac3g06441, EL10Ac4g07561, EL10Ac7g15909, EL10Ac3g07430, EL10Ac3g07396, EL10Ac2g03767, EL10Ac2g02735, EL10Ac6g13940, EL10Ac3g05960, EL10Ac6g13419, EL10Ac2g02733, EL10Ac2g03840, EL10Ac9g21924, EL10Ac1g00881, EL10Ac2g03941, EL10Ac4g09736, EL10Ac5g12268, EL10Ac8g19909, EL10Ac3g05376, EL10Ac7g17086, EL10Ac6g14950,
EL10Ac3g07433, EL10Ac1g00669, EL10Ac3g06442, EL10Ac6g15606, EL10Ac7g17077, EL10Ac8g19915, EL10Ac2g02400, EL10Ac2g02740, EL10Ac3g07053, EL10Ac9g21501, EL10Ac7g15891, EL10Ac8g19495, EL10Ac2g02438, EL10As3g23349, EL10Ac6g13099, EL10Ac6g15686, EL10Ac2g04796, EL10Ac3g05966, EL10Ac6g14839, EL10Ac2g04541, EL10Ac7g17188, EL10Ac6g14966, EL10Ac4g07510, EL10Ac3g07425, EL10Ac1g00668,
EL10Ac4g09263, EL10Ac5g12741, EL10Ac3g05955, EL10Ac5g10697, EL10Ac9g21853, EL10Ac1g00175, EL10As2g23217, EL10Ac3g06901, EL10Ac6g14474, EL10Ac1g01301, EL10Ac4g10163, EL10Ac2g04589, EL10Ac9g21992, EL10As4g23449, EL10Ac1g00116, EL10Ac6g14571, EL10Ac2g04155, EL10Ac3g07038, EL10Ac9g22930, EL10Ac2g02734, EL10Ac9g22862, EL10Ac9g22764, EL10Ac2g02637, EL10Ac1g00984, EL10Ac6g15173,
EL10Ac3g07407, EL10Ac4g08859, EL10Ac5g12261, EL10Ac9g21218, EL10Ac3g06007, EL10Ac5g12262, EL10Ac8g18858, EL10Ac6g14837, EL10As3g23373, EL10Ac2g03059, EL10Ac2g04861, EL10As6g23664, EL10Ac6g14906, EL10Ac1g00300, EL10Ac3g07429, EL10Ac3g06140, EL10Ac6g13727, EL10Ac5g12998, EL10Ac5g10821, EL10Ac3g06542, EL10Ac1g02358, EL10Ac7g17930, EL10Ac8g18548, EL10Ac8g19923, EL10Ac6g13404,
EL10Ac2g03850, EL10Ac9g22620, EL10Ac9g22022, EL10Ac1g00174, EL10Ac6g14365, EL10Ac2g03355, EL10Ac9g21927, EL10Ac3g07001, EL10Ac9g22582, EL10Ac5g12605, EL10Ac1g00094, EL10Ac1g00670, EL10Ac7g17583, EL10Ac3g07061, EL10Ac7g16155, EL10Ac4g09197, EL10Ac5g12896, EL10Ac9g21496, EL10Ac8g19475, EL10Ac6g14640, EL10Ac3g06130, EL10Ac3g07144, EL10Ac4g08660, EL10Ac5g13010, EL10Ac6g13941,
EL10Ac1g02075

EC_3 hydrolases (196):
EL10Ac1g01152, EL10Ac3g06150, EL10Ac4g09639, EL10Ac4g09356, EL10Ac2g04008, EL10Ac2g04751, EL10Ac4g10202, EL10Ac2g04337, EL10Ac1g00037, EL10As5g23629, EL10Ac1g01090, EL10Ac9g21551, EL10Ac1g02064, EL10Ac8g20610, EL10Ac3g06787, EL10Ac9g22880, EL10Ac9g22873, EL10Ac8g19005, EL10Ac6g13695, EL10Ac2g04886, EL10Ac3g06282, EL10Ac8g19454, EL10Ac6g13208, EL10Ac3g06799, EL10Ac1g00282,
EL10As12g24030, EL10Ac7g16628, EL10Ac7g16122, EL10Ac6g14778, EL10Ac3g06155, EL10Ac9g21555, EL10Ac1g02034, EL10Ac3g06145, EL10Ac4g10207, EL10Ac3g06664, EL10Ac4g10194, EL10Ac6g15301, EL10Ac1g01154, EL10Ac9g21931, EL10Ac1g01151, EL10Ac3g07388, EL10Ac2g04918, EL10Ac2g03872, EL10Ac3g07416, EL10Ac3g05393, EL10Ac8g18360, EL10Ac4g07708, EL10Ac6g13742, EL10Ac9g21729, EL10Ac3g04987,
EL10Ac4g10195, EL10Ac7g17558, EL10Ac3g05868, EL10Ac5g11544, EL10As5g23620, EL10Ac7g17562, EL10Ac6g13345, EL10Ac6g13400, EL10Ac7g17796, EL10Ac5g12321, EL10Ac4g10192, EL10Ac3g05762, EL10Ac3g06154, EL10Ac6g13448, EL10Ac6g13402, EL10Ac5g11905, EL10Ac6g13449, EL10Ac5g12823, EL10Ac1g00526, EL10Ac3g04939, EL10Ac9g22874, EL10Ac6g13716, EL10Ac9g20906, EL10Ac1g01963, EL10Ac2g04779,
EL10Ac4g10199, EL10Ac5g10643, EL10Ac4g08804, EL10Ac1g01687, EL10Ac4g10203, EL10Ac7g17974, EL10Ac3g06148, EL10Ac9g21388, EL10Ac6g15633, EL10Ac4g09389, EL10Ac7g15903, EL10Ac4g08007, EL10Ac2g03609, EL10Ac3g05421, EL10Ac2g02567, EL10Ac4g07636, EL10Ac1g02031, EL10Ac3g05408, EL10Ac7g17989, EL10Ac8g19671, EL10Ac5g10527, EL10Ac7g18035, EL10Ac3g05069, EL10Ac9g22872, EL10Ac6g13775,
EL10Ac4g08997, EL10Ac7g16123, EL10Ac4g10205, EL10Ac9g21389, EL10Ac3g06144, EL10Ac8g19695, EL10Ac5g11545, EL10Ac5g11540, EL10Ac8g18545, EL10Ac9g22751, EL10Ac3g05249, EL10Ac5g11081, EL10Ac8g18686, EL10Ac8g18364, EL10Ac7g17563, EL10Ac8g18653, EL10Ac5g11699, EL10Ac4g09354, EL10Ac7g16020, EL10Ac2g03645, EL10Ac3g05397, EL10Ac3g07137, EL10Ac6g13447, EL10Ac5g12904, EL10Ac4g10208,
EL10Ac6g15611, EL10Ac2g02621, EL10Ac6g14147, EL10Ac8g20628, EL10Ac5g13040, EL10Ac6g15491, EL10Ac8g18616, EL10Ac9g22543, EL10Ac4g10201, EL10Ac7g17922, EL10Ac7g17503, EL10Ac8g20278, EL10Ac3g06452, EL10Ac4g10034, EL10Ac4g10197, EL10Ac7g17505, EL10Ac8g18687, EL10Ac4g10206, EL10Ac8g18536, EL10Ac8g19510, EL10Ac2g03666, EL10Ac4g10041, EL10As4g23434, EL10Ac4g09529, EL10Ac2g03384,
EL10Ac8g20590, EL10Ac9g21907, EL10Ac3g07071, EL10Ac7g15767, EL10Ac7g15826, EL10Ac6g13682, EL10Ac7g17502, EL10Ac4g09979, EL10Ac5g10533, EL10Ac9g22243, EL10Ac4g10193, EL10Ac4g09680, EL10Ac1g00931, EL10Ac7g18037, EL10Ac5g12323, EL10Ac4g07637, EL10Ac1g00038, EL10Ac6g14907, EL10Ac4g10198, EL10Ac6g13697, EL10Ac5g11770, EL10Ac3g05026, EL10Ac7g17677, EL10Ac9g22062, EL10Ac9g21387,
EL10Ac4g08106, EL10Ac5g10706, EL10Ac8g19168, EL10Ac5g12320, EL10As8g23875, EL10As4g23439, EL10Ac9g22590, EL10Ac3g06984, EL10Ac4g10196, EL10As5g23590, EL10Ac8g18945, EL10Ac4g08751, EL10Ac7g17951, EL10Ac1g01888, EL10Ac5g11541, EL10Ac9g21398, EL10Ac6g14974, EL10Ac1g01153, EL10Ac7g16250, EL10Ac3g07425, EL10Ac1g01966

EC_4 lyases (24):
EL10Ac3g04969, EL10Ac3g05787, EL10Ac3g05990, EL10Ac3g07199, EL10Ac4g08021, EL10Ac4g08371, EL10Ac4g08372, EL10Ac5g10948, EL10Ac5g12307, EL10Ac5g12658, EL10Ac5g12833, EL10Ac6g13371, EL10Ac6g14646, EL10Ac7g16015, EL10Ac7g16101, EL10Ac7g16272, EL10Ac7g16676, EL10Ac7g17000, EL10Ac7g17797, EL10Ac8g19044, EL10Ac8g19778, EL10Ac8g20005, EL10As6g23674, EL10As6g23675

EC_5 isomerases (13):
EL10Ac1g01422, EL10Ac1g01425, EL10Ac5g11603, EL10Ac6g13177, EL10Ac1g01424, EL10Ac4g09672, EL10As5g23551, EL10Ac8g18815, EL10Ac7g17147, EL10Ac1g00002, EL10Ac8g18262, EL10Ac1g01428, EL10Ac6g14164

EC_6 ligases (7):
EL10Ac7g17360, EL10As7g23723, EL10Ac1g00280, EL10Ac4g09355, EL10Ac8g19431, EL10Ac5g12912, EL10As5g23576

MapMan bin: Enzyme classification
Identifier: 50
Child terms with annotated genes: Enzyme classification > EC_1 oxidoreductases (337); Enzyme classification > EC_2 transferases (451); Enzyme classification > EC_3 hydrolases (196); Enzyme classification > EC_4 lyases (24); Enzyme classification > EC_5 isomerases (13); Enzyme classification > EC_6 ligases (7)
